One subsystem of ecModel_batch (Yeast-Species-GEMs, ec_Kluyveromyces_lactis_GEM), a genome-scale metabolic model of Kluyveromyces lactis: 25 reactions and 15 genes.

1. homocitrate synthase, EC 2.3.3.14
   2-oxoglutarate + acetyl-CoA + H2O -> CoA + H+ + homocitrate  (nucleus)
   Genes: KLLA0_E23695g or LYS20

2. homocitrate synthase, EC 2.3.3.14
   2-oxoglutarate + acetyl-CoA + H2O -> CoA + H+ + homocitrate  (mitochondrion)
   Genes: KLLA0_E23695g or LYS20

3. 2-methylcitrate dehydratase (No1)
   homocitrate [mitochondrion] + 0.00011111 prot_Q6CT61 [cytoplasm] -> but-1-ene-1,2,4-tricarboxylic acid [mitochondrion] + H2O [mitochondrion]
   Genes: LYS4

4. homoacontinate hydratase (arm)
   but-1-ene-1,2,4-tricarboxylic acid + H2O -> pmet_r_0542  (mitochondrion)
   Genes: ACO2 or LYS4

5. homoacontinate hydratase (No1)
   pmet_r_0542 [mitochondrion] + 0.00037037 prot_Q6CSW5 [cytoplasm] -> homoisocitrate [mitochondrion]
   Genes: ACO2

6. homoisocitrate dehydrogenase, EC 1.1.1.87
   homoisocitrate + NAD -> 2-oxoadipic acid + CO2 + H+ + NADH  (mitochondrion)
   Genes: LYS12

7. homoacontinate hydratase (reversible) (arm)
   homoisocitrate -> pmet_r_0542_REV  (mitochondrion)
   Genes: ACO2 or LYS4

8. homoacontinate hydratase (reversible) (No1)
   1.382e-10 prot_Q6CSW5 [cytoplasm] + pmet_r_0542_REV [mitochondrion] -> but-1-ene-1,2,4-tricarboxylic acid [mitochondrion] + H2O [mitochondrion]
   Genes: ACO2

9. 2-methylcitrate dehydratase (reversible) (No1)
   but-1-ene-1,2,4-tricarboxylic acid [mitochondrion] + H2O [mitochondrion] + 0.00011111 prot_Q6CT61 [cytoplasm] -> homocitrate [mitochondrion]
   Genes: LYS4

10. homoacontinate hydratase (reversible) (No2)
   0.00011111 prot_Q6CT61 [cytoplasm] + pmet_r_0542_REV [mitochondrion] -> but-1-ene-1,2,4-tricarboxylic acid [mitochondrion] + H2O [mitochondrion]
   Genes: LYS4

11. homoacontinate hydratase (No2)
   0.00011111 prot_Q6CT61 [cytoplasm] + pmet_r_0542 [mitochondrion] -> homoisocitrate [mitochondrion]
   Genes: LYS4

12. aspartate kinase (No1)
   ATP + L-aspartate + 1.2237e-06 prot_Q6CID1 -> 4-phospho-L-aspartate + ADP  (cytoplasm)
   Genes: HOM3

13. aspartate-semialdehyde dehydrogenase, EC 1.2.1.11
   4-phospho-L-aspartate + H+ + NADPH -> L-aspartate 4-semialdehyde + NADP(+) + phosphate  (cytoplasm)
   Genes: HOM2

14. homoserine dehydrogenase (NADH) (No1)
   H+ + L-aspartate 4-semialdehyde + NADH + 1.2302e-05 prot_Q6CWI3 -> L-homoserine + NAD  (cytoplasm)
   Genes: HOM6

15. homoserine dehydrogenase (NADP) (No1)
   H+ + L-aspartate 4-semialdehyde + NADPH + 1.2302e-05 prot_Q6CWI3 -> L-homoserine + NADP(+)  (cytoplasm)
   Genes: HOM6

16. 2-aminoadipate transaminase, EC 2.6.1.39, 2.6.1.57, 2.6.1.7
   2-oxoadipic acid + L-glutamate -> 2-oxoglutarate + L-2-aminoadipate  (cytoplasm)
   Genes: KLLA0_E00969g or ARO8 or BNA3

17. phenylalanine transaminase, EC 2.6.1.39, 2.6.1.57
   2-oxoglutarate + L-phenylalanine -> keto-phenylpyruvate + L-glutamate  (cytoplasm)
   Genes: ARO8

18. phenylalanine transaminase (reversible), EC 2.6.1.39, 2.6.1.57
   keto-phenylpyruvate + L-glutamate -> 2-oxoglutarate + L-phenylalanine  (cytoplasm)
   Genes: ARO8

19. tryptophan transaminase, EC 2.6.1.39, 2.6.1.57
   2-oxoglutarate + L-tryptophan -> indole-3-pyruvate + L-glutamate  (cytoplasm)
   Genes: ARO8

20. saccharopine dehydrogenase (NADP, L-glutamate forming), EC 1.5.1.10
   H+ + L-allysine + L-glutamate + NADPH -> H2O + L-saccharopine + NADP(+)  (cytoplasm)
   Genes: LYS9

21. saccharopine dehydrogenase (NAD, L-lysine forming) (No1)
   H2O + L-saccharopine + NAD + 1.4775e-05 prot_Q6CP29 -> 2-oxoglutarate + H+ + L-lysine + NADH  (cytoplasm)
   Genes: LYS1

22. 2-aminoadipate transaminase (reversible), EC 2.6.1.39, 2.6.1.57, 2.6.1.7
   2-oxoglutarate + L-2-aminoadipate -> 2-oxoadipic acid + L-glutamate  (cytoplasm)
   Genes: KLLA0_E00969g or ARO8 or BNA3

23. tyrosine transaminase, EC 2.6.1.39, 2.6.1.57
   3-(4-hydroxyphenyl)pyruvate + L-glutamate -> 2-oxoglutarate + L-tyrosine  (cytoplasm)
   Genes: ARO8

24. tyrosine transaminase (reversible), EC 2.6.1.39, 2.6.1.57
   2-oxoglutarate + L-tyrosine -> 3-(4-hydroxyphenyl)pyruvate + L-glutamate  (cytoplasm)
   Genes: ARO8

25. L-aminoadipate-semialdehyde dehydrogenase (NADPH), EC 1.2.1.31, 1.2.1.95, 2.7.8.7
   ATP + H+ + L-2-aminoadipate + NADPH -> AMP + diphosphate + L-allysine + NADP(+)  (cytoplasm)
   Genes: LYS2 and LYS5

Subsystem: Lysine biosynthesis